cold-induced sweating syndrome 3
Mus musculus, Rat Genome Database disease ontology annotations

A cold-induced sweating syndrome that has material basis in homozygous mutation in the KLHL7 gene on chromosome 7p15.

Identifier: DOID:0080331
Synonyms: CISS3; Crisponi/cold-induced sweating syndrome 3; PERCHING; PERCHING syndrome
Parent terms: is a cold-induced sweating syndrome
Evidence codes: ISO sequence orthology

Genes annotated directly (1):
- Klhl7 (kelch-like 7): ISO from OMIM; ISO from ClinVar PMID:18414213
